Pathway: Lysine degradation - Pempheris klunzingeri
KEGG pathway pklu00310
Organism: Pempheris klunzingeri (Eukaryotes > Animals > Fishes > other Teleostei)
Genes are placed on KEGG's reference pathway by orthology. The organism may not use every step.
Only part of this genome's gene assignments is listed here.
Class: Metabolism > Amino acid metabolism

Lysine degradation, lysine => saccharopine => acetoacetyl-CoA (module M00032, complete in this genome):
Step 1: L-Lysine => N6-(L-1,3-Dicarboxypropyl)-L-lysine. N6-(L-1,3-Dicarboxypropyl)-L-lysine + NADP+ + H2O <=> L-Lysine + 2-Oxoglutarate + NADPH + H+ (R00716, EC 1.5.1.8). Catalysed by alpha-aminoadipic semialdehyde synthase: aass (139201531).
Step 2: N6-(L-1,3-Dicarboxypropyl)-L-lysine <=> L-2-Aminoadipate 6-semialdehyde. N6-(L-1,3-Dicarboxypropyl)-L-lysine + NAD+ + H2O <=> L-Glutamate + L-2-Aminoadipate 6-semialdehyde + NADH + H+ (R02313, EC 1.5.1.9). Catalysed by alpha-aminoadipic semialdehyde synthase: aass.
Step 3: L-2-Aminoadipate 6-semialdehyde => L-2-Aminoadipate. L-2-Aminoadipate 6-semialdehyde + NAD+ + H2O <=> L-2-Aminoadipate + NADH + H+ (R03102, EC 1.2.1.31). Catalysed by aldehyde dehydrogenase family 7 member A1: aldh7a1 (139203109). Alternatively: L-2-Aminoadipate 6-semialdehyde + NADP+ + H2O <=> L-2-Aminoadipate + NADPH + H+ (R03103, EC 1.2.1.31). Catalysed by aldehyde dehydrogenase family 7 member A1: aldh7a1.
Step 4: L-2-Aminoadipate <=> 2-Oxoadipate. L-2-Aminoadipate + 2-Oxoglutarate <=> 2-Oxoadipate + L-Glutamate (R01939, EC 2.6.1.39). Catalysed by kynurenine/2-aminoadipate aminotransferase: aadat (139222792).
Step 5: 2-Oxoadipate + Enzyme N6-(lipoyl)lysine => [Dihydrolipoyllysine-residue succinyltransferase] S-glutaryldihydrolipoyllysine. 2-Oxoadipate + Enzyme N6-(lipoyl)lysine <=> [Dihydrolipoyllysine-residue succinyltransferase] S-glutaryldihydrolipoyllysine + CO2 (R01940, EC 1.2.4.-). Catalysed by 2-oxoadipate dehydrogenase E1 component: dhtkd1 (139201582). Alternatively: 2-Oxoadipate + Thiamin diphosphate <=> 4-Carboxy-1-hydroxybutyryl-ThPP + CO2 (R13166, EC 1.2.4.-). Catalysed by 2-oxoadipate dehydrogenase E1 component: dhtkd1. Then: 4-Carboxy-1-hydroxybutyryl-ThPP + Enzyme N6-(lipoyl)lysine <=> [Dihydrolipoyllysine-residue succinyltransferase] S-glutaryldihydrolipoyllysine + Thiamin diphosphate (R13167, EC 1.2.4.-). Catalysed by 2-oxoadipate dehydrogenase E1 component: dhtkd1.
Step 6: [Dihydrolipoyllysine-residue succinyltransferase] S-glutaryldihydrolipoyllysine => Glutaryl-CoA. Glutaryl-CoA + Enzyme N6-(dihydrolipoyl)lysine <=> CoA + [Dihydrolipoyllysine-residue succinyltransferase] S-glutaryldihydrolipoyllysine (R02571, EC 2.3.1.61). Catalysed by 2-oxoglutarate dehydrogenase E2 component (dihydrolipoamide succinyltransferase): dlst (139212070), 139218207.
  Alternative to steps 5-6: 2-Oxoadipate => Glutaryl-CoA. 2-Oxoadipate + CoA + NAD+ <=> Glutaryl-CoA + CO2 + NADH + H+ (R01933, EC 1.2.1.-). Catalysed by dihydrolipoyl dehydrogenase: dldh (139201743); 2-oxoglutarate dehydrogenase E2 component (dihydrolipoamide succinyltransferase): dlst, 139218207; 2-oxoadipate dehydrogenase E1 component: dhtkd1.
Step 7: New starting compound: Enzyme N6-(dihydrolipoyl)lysine => Enzyme N6-(lipoyl)lysine. Enzyme N6-(dihydrolipoyl)lysine + NAD+ <=> Enzyme N6-(lipoyl)lysine + NADH + H+ (R07618, EC 1.8.1.4). Catalysed by dihydrolipoyl dehydrogenase: dldh.
Step 8: From the product of step 6: Glutaryl-CoA => Crotonoyl-CoA. Glutaryl-CoA + Electron-transferring flavoprotein <=> Crotonoyl-CoA + Reduced electron-transferring flavoprotein + CO2 (R02488, EC 1.3.8.6). Catalysed by glutaryl-CoA dehydrogenase: gcdha (139199408), gcdhb (139217274).
Step 9: Crotonoyl-CoA => (S)-3-Hydroxybutanoyl-CoA. (S)-3-Hydroxybutanoyl-CoA <=> Crotonoyl-CoA + H2O (R03026, EC 4.2.1.17). Catalysed by enoyl-CoA hydratase: echs1 (139210788); enoyl-CoA hydratase / 3-hydroxyacyl-CoA dehydrogenase / 3,2-trans-enoyl-CoA isomerase: ehhadh (139208869); enoyl-CoA hydratase / long-chain 3-hydroxyacyl-CoA dehydrogenase: hadhab (139212008).
Step 10: (S)-3-Hydroxybutanoyl-CoA <=> Acetoacetyl-CoA. (S)-3-Hydroxybutanoyl-CoA + NAD+ <=> Acetoacetyl-CoA + NADH + H+ (R01975, EC 1.1.1.35). Catalysed by 3-hydroxyacyl-CoA dehydrogenase: hadh (139198817); enoyl-CoA hydratase / 3-hydroxyacyl-CoA dehydrogenase / 3,2-trans-enoyl-CoA isomerase: ehhadh.

Further reactions:
  Acetoacetyl-CoA => Acetyl-CoA. 2 Acetyl-CoA <=> CoA + Acetoacetyl-CoA (R00238, EC 2.3.1.9). Catalysed by acetyl-CoA C-acetyltransferase: acat1 (139213490), acat2 (139217579).
  L-Pipecolate => (S)-2,3,4,5-Tetrahydropyridine-2-carboxylate. L-Pipecolate + Oxygen <=> (S)-2,3,4,5-Tetrahydropyridine-2-carboxylate + Hydrogen peroxide (R02204, EC 1.5.3.7). Catalysed by sarcosine oxidase / L-pipecolate oxidase: pipox (139200007).
  Protein lysine => Procollagen 5-hydroxy-L-lysine. Protein lysine + 2-Oxoglutarate + Oxygen <=> Procollagen 5-hydroxy-L-lysine + Succinate + CO2 (R03376, EC 1.14.11.4). Catalysed by procollagen-lysine,2-oxoglutarate 5-dioxygenase 1: plod1a (139209344); procollagen-lysine,2-oxoglutarate 5-dioxygenase 2: plod2 (139221157); lysyl hydroxylase/galactosyltransferase/glucosyltransferase: plod3 (139223296).
  Procollagen 5-hydroxy-L-lysine => 5-(D-Galactosyloxy)-L-lysine-procollagen. UDP-alpha-D-galactose + Procollagen 5-hydroxy-L-lysine <=> UDP + 5-(D-Galactosyloxy)-L-lysine-procollagen (R03380, EC 2.4.1.50). Catalysed by collagen beta-1,O-galactosyltransferase: colgalt2b (139202849), 139214102, colgalt1a (139216474), cercam (139218752), 139223184; lysyl hydroxylase/galactosyltransferase/glucosyltransferase: plod3.
  L-Hydroxylysine => 5-Phosphooxy-L-lysine. GTP + L-Hydroxylysine <=> GDP + 5-Phosphooxy-L-lysine (R03378, EC 2.7.1.81). Catalysed by hydroxylysine kinase: 139202667, hykk.2 (139202779).
  Protein lysine => Protein N6-methyl-L-lysine. Protein lysine + S-Adenosyl-L-methionine <=> Protein N6-methyl-L-lysine + S-Adenosyl-L-homocysteine (R03875, EC 2.1.1.354, 2.1.1.355, 2.1.1.356, 2.1.1.357, 2.1.1.359, 2.1.1.360, 2.1.1.361, 2.1.1.364, 2.1.1.367, 2.1.1.370, 2.1.1.371, 2.1.1.60). Catalysed by [histone H3]-lysine9 N-methyltransferase (ecotropic virus integration site 1 protein): mecom (139199711); [histone H3]-lysine4 N-trimethyltransferase ASH1L: 139205859, ash1l (139215401); [histone H3]-lysine4 N-trimethyltransferase MLL1: kmt2a (139199556); [histone H3]-lysine4 N-trimethyltransferase MLL3: kmt2cb (139214867), kmt2ca (139220921); [histone H3]-lysine4 N-trimethyltransferase MLL5: kmt2e (139221604); [histone H3]-lysine9 N-trimethyltransferase SUV39H: 139209938; [histone H3]-lysine4 N-trimethyltransferase SETD1: setd1a (139216336), setd1ba (139218489); [histone H3]-lysine36 N-trimethyltransferase: setd2 (139204859); [histone H3]-lysine36 N-dimethyltransferase NSD2: nsd2 (139212148); [histone H3]-lysine4 N-dimethyltransferase / [histone H3]-lysine27 N-dimethyltransferase: nsd3 (139203794); [histone H3]-lysine4/36 N-trimethyltransferase SMYD: smyd3 (139201719), smyd1b (139203761), smyd2a (139204808), 139217546, 139218450; [histone H3]-lysine79 N-trimethyltransferase: dot1l (139203067); [histone H3]-lysine27 N-trimethyltransferase EZH2: ezh2 (139221073); [histone H3]-lysine4 N-methyltransferase: setd7 (139207534); [histone H3]-lysine9 N-trimethyltransferase PRDM2: prdm2b (139207315), prdm2a (139209718); [histone H3]-lysine36 N-dimethyltransferase SETMAR: setmar (139219705); [histone H3]-lysine4 N-trimethyltransferase MLL4: kmt2bb (139204683), kmt2ba (139215151); [histone H3]-lysine36 N-dimethyltransferase NSD1: nsd1a (139206868), nsd1b (139212664); [histone H3]-lysine27 N-trimethyltransferase EZH1: ezh1 (139216685); calmodulin-lysine N-methyltransferase: camkmt (139210717); [histone H4]-lysine20 N-methyltransferase PRDM6: prdm6 (139204221); [histone H3]-lysine9 N-methyltransferase: prdm16 (139209951).
  Protein N6-methyl-L-lysine => Protein N6,N6-dimethyl-L-lysine. S-Adenosyl-L-methionine + Protein N6-methyl-L-lysine <=> S-Adenosyl-L-homocysteine + Protein N6,N6-dimethyl-L-lysine (R04866, EC 2.1.1.354, 2.1.1.355, 2.1.1.356, 2.1.1.357, 2.1.1.359, 2.1.1.360, 2.1.1.370, 2.1.1.371, 2.1.1.60). Catalysed by [histone H3]-lysine4 N-trimethyltransferase ASH1L: 139205859, ash1l; [histone H3]-lysine4 N-trimethyltransferase MLL1: kmt2a; [histone H3]-lysine4 N-trimethyltransferase MLL3: kmt2cb, kmt2ca; [histone H3]-lysine4 N-trimethyltransferase MLL5: kmt2e; [histone H3]-lysine9 N-trimethyltransferase SUV39H: 139209938; [histone H3]-lysine4 N-trimethyltransferase SETD1: setd1a, setd1ba; [histone H3]-lysine36 N-trimethyltransferase: setd2; [histone H3]-lysine36 N-dimethyltransferase NSD2: nsd2; [histone H3]-lysine4 N-dimethyltransferase / [histone H3]-lysine27 N-dimethyltransferase: nsd3; [histone H3]-lysine4/36 N-trimethyltransferase SMYD: smyd3, smyd1b, smyd2a, 139217546, 139218450; [histone H3]-lysine79 N-trimethyltransferase: dot1l; [histone H3]-lysine27 N-trimethyltransferase EZH2: ezh2; [histone H3]-lysine9 N-trimethyltransferase PRDM2: prdm2b, prdm2a; [histone H3]-lysine36 N-dimethyltransferase SETMAR: setmar; [histone H3]-lysine4 N-trimethyltransferase MLL4: kmt2bb, kmt2ba; [histone H3]-lysine36 N-dimethyltransferase NSD1: nsd1a, nsd1b; [histone H3]-lysine27 N-trimethyltransferase EZH1: ezh1; calmodulin-lysine N-methyltransferase: camkmt.
  Protein N6,N6-dimethyl-L-lysine => Protein N6,N6,N6-trimethyl-L-lysine. S-Adenosyl-L-methionine + Protein N6,N6-dimethyl-L-lysine <=> S-Adenosyl-L-homocysteine + Protein N6,N6,N6-trimethyl-L-lysine (R04867, EC 2.1.1.354, 2.1.1.355, 2.1.1.356, 2.1.1.359, 2.1.1.360, 2.1.1.366, 2.1.1.60). Catalysed by [histone H3]-lysine4 N-trimethyltransferase ASH1L: 139205859, ash1l; [histone H3]-lysine4 N-trimethyltransferase MLL1: kmt2a; [histone H3]-lysine4 N-trimethyltransferase MLL3: kmt2cb, kmt2ca; [histone H3]-lysine4 N-trimethyltransferase MLL5: kmt2e; [histone H3]-lysine9 N-trimethyltransferase SUV39H: 139209938; [histone H3]-N6,N6-dimethyl-lysine9 N-methyltransferase: setdb1b (139205454); [histone H3]-lysine4 N-trimethyltransferase SETD1: setd1a, setd1ba; [histone H3]-lysine36 N-trimethyltransferase: setd2; [histone H3]-lysine36 N-dimethyltransferase NSD2: nsd2; [histone H3]-lysine4 N-dimethyltransferase / [histone H3]-lysine27 N-dimethyltransferase: nsd3; [histone H3]-lysine4/36 N-trimethyltransferase SMYD: smyd3, smyd1b, smyd2a, 139217546, 139218450; [histone H3]-lysine79 N-trimethyltransferase: dot1l; [histone H3]-lysine27 N-trimethyltransferase EZH2: ezh2; [histone H3]-lysine9 N-trimethyltransferase PRDM2: prdm2b, prdm2a; [histone H3]-lysine4 N-trimethyltransferase MLL4: kmt2bb, kmt2ba; [histone H3]-lysine36 N-dimethyltransferase NSD1: nsd1a, nsd1b; [histone H3]-lysine27 N-trimethyltransferase EZH1: ezh1; calmodulin-lysine N-methyltransferase: camkmt.
  N6,N6,N6-Trimethyl-L-lysine => (3S)-3-Hydroxy-N6,N6,N6-trimethyl-L-lysine. N6,N6,N6-Trimethyl-L-lysine + 2-Oxoglutarate + Oxygen <=> (3S)-3-Hydroxy-N6,N6,N6-trimethyl-L-lysine + Succinate + CO2 (R03451, EC 1.14.11.8). Catalysed by trimethyllysine dioxygenase: tmlhe (139213173).
  4-Trimethylammoniobutanal => 4-Trimethylammoniobutanoate. 4-Trimethylammoniobutanal + NAD+ + H2O <=> 4-Trimethylammoniobutanoate + NADH + H+ (R03283, EC 1.2.1.3, 1.2.1.47). Catalysed by aldehyde dehydrogenase (NAD+): 139199687, 139199695, 139204950, aldh3a2b (139212760), aldh16a1 (139217244); aldehyde dehydrogenase family 9 member A1: 139203011, aldh9a1b (139214014); aldehyde dehydrogenase family 7 member A1: aldh7a1.

Modules complete in this genome:
  Lysine degradation, lysine => saccharopine => acetoacetyl-CoA (M00032)
